Organism: Paenibacillus agri. Proteins placed by automatic annotation (unreviewed entries).

Member: coproporphyrinogen III oxidase (coproporphyrin-forming) (EC 1.3.3.15). Genes: hemG (HPT30_26755, A0A850ETP9)
  coproporphyrinogen III + 3 O2 = coproporphyrin III + 3 H2O2 [RHEA:43436]
Member: coproporphyrin ferrochelatase (EC 4.99.1.9). Genes: hemH (HPT30_09635, A0A850EML2), cpfC (HPT30_26750, A0A850ESW1)
  Fe-coproporphyrin III + 2 H(+) = coproporphyrin III + Fe(2+) [RHEA:49572]

Pathway: protoheme biosynthesis (porphyrin-containing compound metabolism) in Paenibacillus agri.
